Organism: Pseudemcibacter aquimaris Y4, genome GCF_028869115.1 (Alphaproteobacteria); 6 of 7 orthologous groups of one pathway present.

- SsuD, Pyrimidine monooxygenase RutA (COG2141; EC 1.14.99.46): KW060_RS10550 (WP_249034790.1, 338 aa)
  (1) uracil + FMNH2 + NADH + O2 = (Z)-3-ureidoacrylate + FMN + NAD(+) + H2O + H(+). (2) thymine + FMNH2 + NADH + O2 = (Z)-2-methylureidoacrylate + FMN + NAD(+) + H2O + H(+)
- PncA, Ureidoacrylate amidohydrolase (COG1335; EC 3.5.1.110): KW060_RS09365 (WP_249034556.1, 193 aa)
  (1) (Z)-3-ureidoacrylate + H2O + H(+) = (Z)-3-aminoacrylate + NH4(+) + CO2. (2) (Z)-2-methylureidoacrylate + H2O + H(+) = (Z)-2-methylaminoacrylate + NH4(+) + CO2
- RidA, Enamine deaminase RidA (COG0251; EC 3.5.99.10): KW060_RS00775 (WP_249036570.1, 159 aa), KW060_RS00780 (WP_249036571.1, 172 aa), KW060_RS03405 (WP_249034967.1, 157 aa), KW060_RS03490 (WP_249034984.1, 117 aa), KW060_RS06480 (WP_249035556.1, 185 aa), KW060_RS06485 (WP_249035557.1, 181 aa), KW060_RS07335 (WP_249034161.1, 127 aa), KW060_RS12525 (WP_249035726.1, 137 aa), KW060_RS14165 (WP_249036054.1, 135 aa)
  (1) 2-iminobutanoate + H2O = 2-oxobutanoate + NH4(+). (2) 2-iminopropanoate + H2O = pyruvate + NH4(+)
- NfnB, Malonic semialdehyde reductase (COG0778; EC 1.1.1.298): KW060_RS00555 (WP_249036527.1, 238 aa), KW060_RS02485 (WP_249036955.1, 210 aa)
  3-hydroxypropanoate + NADP(+) = 3-oxopropanoate + NADPH + H(+)
- YdfG, 3-hydroxy acid dehydrogenase (COG4221; 1.1.1.298;EC 1.1.1.381): KW060_RS14150 (WP_249036051.1, 249 aa)
  3-hydroxypropanoate + NADP(+) = 3-oxopropanoate + NADPH + H(+); L-allo-threonine + NADP(+) = aminoacetone + CO2 + NADPH
- RutF, NADH-flavin reductase (COG1853; EC 1.5.1.42): KW060_RS12625 (WP_249035746.1, 305 aa)
  FMNH2 + NAD(+) = FMN + NADH + 2 H(+)
Not found in this genome: UraA (COG2233)

Pathway or system: Pyrimidine degradation.
